Iron uptake and transport

Organism: Schizosaccharomyces pombe
Source: Reactome R-SPO-917937; GO: intracellular iron ion homeostasis (GO:0006879)

Inferred computationally, by protein orthology, from the curated human pathway; names of forms and residue numbers follow that pathway's proteins.

Evidence (PubMed): 19381358, 18259769, 20495089

Part of: Transport of small molecules
Sub-pathways:
- Transferrin endocytosis and recycling

Steps (the source gives no order):

1. CANDI binds CUL1
Reaction: Homologues of CAND1 + CUL1 -> CANDI:CUL1
Compartment: cytosol
Where:
  Homologues of CAND1 = any of knd1, CAND1 (SPBC1105.01)
  CANDI:CUL1 = complex of Homologues of CAND1, CUL1
Evidence (PubMed): 12504026, 15537541

2. SLC46A1 transports hemes from extracellular region to cytosol
Reaction: Hemes [extracellular region] -> Hemes [cytosol]
Enzyme or catalyst: SLC46A1 (SPAC14C4.07) [plasma membrane], heme transmembrane transporter activity
Where:
  Hemes = any of heme, FeHM
  heme = ferroheme b(2-)
  FeHM = ferriheme b
Evidence (PubMed): 16143108

Genes (sub-pathways included) (17): SPAC14C4.07, SPBC1105.01, cul1, knd1, vma1, vma10, vma13, vma16, vma2, vma3, vma4, vma5, vma6, vma7, vma8, vma9, vph1